Tetrahydrofolate interconversion in Aequorivita ciconiae

Class: One-carbon metabolism. Proteins placed by automatic annotation (unreviewed entries).

Member: glycine hydroxymethyltransferase (EC 2.1.2.1). Genes: glyA (EI546_06740, A0A410G2I9)
  (6R)-5,10-methylene-5,6,7,8-tetrahydrofolate + glycine + H2O = (6S)-5,6,7,8-tetrahydrofolate + L-serine [RHEA:15481]
Member: methenyltetrahydrofolate cyclohydrolase (EC 3.5.4.9); methylenetetrahydrofolate dehydrogenase (NADP(+)) (EC 1.5.1.5). Genes: folD (EI546_13970, A0A410G653)
  (6R)-5,10-methenyltetrahydrofolate + H2O = (6R)-10-formyltetrahydrofolate + H(+) [RHEA:23700]
  (6R)-5,10-methylene-5,6,7,8-tetrahydrofolate + NADP(+) = (6R)-5,10-methenyltetrahydrofolate + NADPH [RHEA:22812]
